Phenylacetate degradation in Achromobacter anxifer

Class: Aromatic compound metabolism. Proteins placed by automatic annotation (unreviewed entries).

Member: phenylacetate--CoA ligase (EC 6.2.1.30). Genes: paaK (LMG26858_05257, A0A6S7EXZ5)
  2-phenylacetate + ATP + CoA = phenylacetyl-CoA + AMP + diphosphate [RHEA:20956]
